Secondary metabolism > betaines
Spirodela polyrhiza, MapMan bin assignment (PLAZA 5.0)

Identifier: 9.3
Parent bin: Secondary metabolism
Child terms with annotated genes: Secondary metabolism > betaines > glycinebetaine biosynthesis (2)

Secondary metabolism > betaines > glycinebetaine biosynthesis (2):
- Spipo12G0008600
- Spipo5G0003400
